Organism: Temnothorax curvispinosus. Proteins placed by automatic annotation (unreviewed entries).

Sub-pathway: L-homocysteine from S-adenosyl-L-homocysteine
Step 1 of 1: adenosylhomocysteinase (EC 3.13.2.1). Genes: LOC112460749 (A0A6J1QG88), LOC112462289 (A0A6J1QP72)
  S-adenosyl-L-homocysteine + H2O = L-homocysteine + adenosine [RHEA:21708]

Pathway: L-homocysteine biosynthesis (amino-acid biosynthesis) in Temnothorax curvispinosus.
